FMN biosynthesis in Rhizophagus irregularis DAOM 181602=DAOM 197198

Class: Cofactor biosynthesis. Proteins placed by automatic annotation (unreviewed entries).

Other members. Genes: GLOIN_2v1495416 (U9U0Q2)
